# evm.TU.supercontig_19.44 targets

Organism: Carica papaya
Source: PlantRegMap
Method: promoter scan with the factor's binding motif, no further support

Genes with the motif in their promoter (270):
evm.TU.supercontig_171.19, evm.TU.supercontig_37.26, evm.TU.supercontig_247.4, evm.TU.supercontig_278.2, evm.TU.supercontig_54.63, evm.TU.supercontig_224.10, evm.TU.supercontig_9.322, evm.TU.contig_31034, evm.TU.supercontig_1208.1, evm.TU.supercontig_1.141, evm.TU.supercontig_21.86, evm.TU.supercontig_6.140, evm.TU.supercontig_27.106, evm.TU.supercontig_169.48, evm.TU.supercontig_98.14, evm.TU.supercontig_2192.1, evm.TU.contig_39738, evm.TU.supercontig_233.21, evm.TU.supercontig_129.23, evm.TU.supercontig_7.27, evm.TU.supercontig_2154.1, evm.TU.supercontig_157.40, evm.TU.supercontig_80.95, evm.TU.contig_41588, evm.TU.supercontig_106.78,
evm.TU.supercontig_13.229, evm.TU.supercontig_52.142, evm.TU.supercontig_3234.1, evm.TU.supercontig_1.332, evm.TU.supercontig_11.77, evm.TU.supercontig_125.8, evm.TU.supercontig_27.12, evm.TU.supercontig_3.496, evm.TU.supercontig_21.159, evm.TU.supercontig_231.1, evm.TU.supercontig_12.256, evm.TU.supercontig_46.69, evm.TU.supercontig_177.25, evm.TU.supercontig_132.45, evm.TU.supercontig_1.311, evm.TU.supercontig_20.8, evm.TU.supercontig_35.42, evm.TU.supercontig_3946.2, evm.TU.supercontig_194.2, evm.TU.supercontig_9.242, evm.TU.contig_38314, evm.TU.supercontig_9.2, evm.TU.supercontig_19.266, evm.TU.supercontig_62.41, evm.TU.supercontig_10.233,
evm.TU.supercontig_189.10, evm.TU.supercontig_127.37, evm.TU.supercontig_252.4, evm.TU.supercontig_755.1, evm.TU.supercontig_928.1, evm.TU.supercontig_714.5, evm.TU.supercontig_33.22, evm.TU.supercontig_66.43, evm.TU.supercontig_36.26, evm.TU.supercontig_43.88, evm.TU.supercontig_16.75, evm.TU.supercontig_12.167, evm.TU.supercontig_321.6, evm.TU.contig_40896, evm.TU.contig_29434, evm.TU.supercontig_36.18, evm.TU.supercontig_7.33, evm.TU.supercontig_78.10, evm.TU.supercontig_3.499, evm.TU.supercontig_190.33, evm.TU.supercontig_52.141, evm.TU.supercontig_95.60, evm.TU.supercontig_127.35, evm.TU.supercontig_17.178, evm.TU.supercontig_45.62,
evm.TU.supercontig_211.3, evm.TU.supercontig_361.1, evm.TU.supercontig_1291.1, evm.TU.contig_45477, evm.TU.supercontig_1036.1, evm.TU.supercontig_62.47, evm.TU.supercontig_161.26, evm.TU.supercontig_0.57, evm.TU.supercontig_9.151, evm.TU.supercontig_3946.3, evm.TU.supercontig_519.2, evm.TU.supercontig_112.5, evm.TU.supercontig_1612.1, evm.TU.supercontig_75.40, evm.TU.supercontig_53.9, evm.TU.contig_38472, evm.TU.supercontig_65.94, evm.TU.supercontig_641.1, evm.TU.supercontig_318.7, evm.TU.supercontig_8.295, evm.TU.supercontig_129.20, evm.TU.supercontig_24.99, evm.TU.supercontig_1027.2, evm.TU.supercontig_83.73, evm.TU.supercontig_34.81,
evm.TU.supercontig_3040.1, evm.TU.supercontig_48.143, evm.TU.supercontig_16.34, evm.TU.supercontig_64.75, evm.TU.supercontig_5.206, evm.TU.supercontig_203.6, evm.TU.supercontig_46.38, evm.TU.supercontig_170.32, evm.TU.supercontig_53.148, evm.TU.supercontig_11.22, evm.TU.supercontig_132.10, evm.TU.supercontig_11.64, evm.TU.supercontig_8.299, evm.TU.supercontig_5.305, evm.TU.contig_29663, evm.TU.supercontig_107.124, evm.TU.supercontig_46.53, evm.TU.supercontig_59.5, evm.TU.supercontig_162.34, evm.TU.supercontig_3019.2, evm.TU.supercontig_182.20, evm.TU.supercontig_47.58, evm.TU.supercontig_3.495, evm.TU.supercontig_6.170, evm.TU.supercontig_46.34,
evm.TU.supercontig_334.4, evm.TU.supercontig_8.140, evm.TU.supercontig_15.84, evm.TU.supercontig_201.11, evm.TU.supercontig_138.14, evm.TU.supercontig_87.68, evm.TU.supercontig_1158.1, evm.TU.supercontig_33.140, evm.TU.supercontig_8.302, evm.TU.supercontig_30.157, evm.TU.supercontig_37.50, evm.TU.supercontig_39.41, evm.TU.supercontig_6.42, evm.TU.supercontig_88.23, evm.TU.supercontig_131.5, evm.TU.supercontig_102.7, evm.TU.supercontig_12.168, evm.TU.contig_38612, evm.TU.supercontig_152.5, evm.TU.supercontig_106.25, evm.TU.supercontig_36.11, evm.TU.supercontig_1.359, evm.TU.supercontig_64.135, evm.TU.supercontig_45.38, gevm.TU.contig_29962.2,
evm.TU.supercontig_28.82, evm.TU.supercontig_30.30, evm.TU.supercontig_59.83, evm.TU.supercontig_3.104, evm.TU.supercontig_1371.1, evm.TU.supercontig_1556.3, evm.TU.supercontig_9.325, evm.TU.supercontig_3.254, evm.TU.supercontig_101.47, evm.TU.supercontig_939.2, evm.TU.supercontig_46.64, evm.TU.contig_25033, evm.TU.supercontig_72.45, evm.TU.supercontig_140.20, evm.TU.supercontig_2.39, evm.TU.supercontig_69.47, evm.TU.supercontig_49.19, evm.TU.supercontig_16.122, evm.TU.supercontig_52.97, evm.TU.supercontig_169.18, evm.TU.contig_39409, evm.TU.supercontig_194.1, evm.TU.supercontig_74.94, evm.TU.supercontig_139.60, evm.TU.supercontig_3.227,
evm.TU.supercontig_127.32, evm.TU.supercontig_11.38, evm.TU.supercontig_37.148, evm.TU.supercontig_48.61, evm.TU.supercontig_34.122, evm.TU.supercontig_10.133, evm.TU.supercontig_7.138, evm.TU.supercontig_9.104, evm.TU.supercontig_34.8, evm.TU.supercontig_177.24, evm.TU.supercontig_2.3, evm.TU.supercontig_138.15, evm.TU.supercontig_2.2, evm.TU.supercontig_26.76, evm.TU.contig_29864, evm.TU.supercontig_115.61, evm.TU.contig_47956, evm.TU.supercontig_4.207, evm.TU.supercontig_263.31, evm.TU.supercontig_90.39, evm.TU.supercontig_209.5, evm.TU.supercontig_169.3, evm.TU.supercontig_7.130, evm.TU.contig_39890, evm.TU.supercontig_681.4,
evm.TU.supercontig_1123.1, evm.TU.supercontig_217.1, gevm.TU.contig_40521.2, evm.TU.contig_32930, evm.TU.supercontig_152.33, evm.TU.supercontig_576.2, evm.TU.supercontig_86.12, evm.TU.supercontig_44.84, evm.TU.supercontig_18.6, evm.TU.supercontig_157.33, evm.TU.supercontig_139.5, evm.TU.supercontig_2.353, evm.TU.supercontig_97.65, evm.TU.supercontig_13.46, evm.TU.supercontig_6.311, evm.TU.supercontig_9.349, evm.TU.supercontig_13.40, evm.TU.supercontig_2199.1, evm.TU.supercontig_70.104, evm.TU.supercontig_597.1, evm.TU.supercontig_12.41, evm.TU.supercontig_66.84, evm.TU.contig_42332, evm.TU.supercontig_80.121, evm.TU.supercontig_11.40,
evm.TU.contig_36769, evm.TU.supercontig_49.85, evm.TU.supercontig_62.128, evm.TU.contig_36235, evm.TU.supercontig_135.20, gevm.TU.contig_26638.3, evm.TU.supercontig_62.66, evm.TU.supercontig_9.216, evm.TU.supercontig_189.12, evm.TU.supercontig_77.84, evm.TU.supercontig_98.57, evm.TU.supercontig_19.230, evm.TU.supercontig_133.25, evm.TU.supercontig_62.78, evm.TU.contig_35379, evm.TU.supercontig_78.5, evm.TU.supercontig_136.37, evm.TU.supercontig_1313.1, evm.TU.supercontig_18.114, evm.TU.supercontig_34.145, evm.TU.supercontig_37.85, evm.TU.supercontig_352.2, evm.TU.supercontig_13.230, evm.TU.contig_36510, evm.TU.supercontig_1.198,
evm.TU.supercontig_26.278, evm.TU.supercontig_11.61, evm.TU.supercontig_50.111, evm.TU.supercontig_27.232, evm.TU.contig_42046, evm.TU.supercontig_42.133, evm.TU.supercontig_196.9, evm.TU.supercontig_27.107, evm.TU.supercontig_17.125, evm.TU.supercontig_189.9, evm.TU.supercontig_754.3, evm.TU.contig_44446, evm.TU.supercontig_6.313, evm.TU.supercontig_56.12, evm.TU.supercontig_146.48, evm.TU.supercontig_11.76, evm.TU.supercontig_101.48, evm.TU.supercontig_2.99, evm.TU.supercontig_2.230, evm.TU.contig_31115
